# Cobalamin transport and metabolism - Roseicyclus marinus
KEGG pathway rmai04980
Organism: Roseicyclus marinus (Prokaryotes > Bacteria > Alphaproteobacteria > Roseicyclus)
Projected from a reference pathway through KEGG orthologs, so not all of it need apply to this organism.
Class: Organismal Systems > Digestive system

## Interactions and regulation (reference wiring, genes placed by orthology)
  pduO activates Cob(II)alamin by binding.
  Cobamide coenzyme activates mcmA.
  Cobamide coenzyme binds argK.
  argK binds mcmA.

## Genes
  pduO (MACH21_29420): cob(I)yrinic acid a,c-diamide adenosyltransferase [K00798; EC 2.5.1.17]
  argK (MACH21_25400): ATPase/protein kinase [K07588; EC 3.6.5.-]
  mcmA (MACH21_24540): methylmalonyl-CoA mutase [K01847; EC 5.4.99.2]
  MACH21_14830: methyltetrahydrofolate--corrinoid methyltransferase [K00548; EC 2.1.1.13]
  MACH21_17720: methionine synthase [K00548; EC 2.1.1.13]
